free phenylpropanoid acid biosynthesis

Organism: Brassica rapa FPsc
Source: Brapa_FPscCyc table of 20180702 (computationally predicted pathway/genome database)

Reaction steps:
1. H+ + 4-coumarate + NADPH + dioxygen => trans-caffeate + H2O + NADP+ (EC 1.14.14.96; RXN-1103)
   enzyme: 4-coumarte,NADPH:oxygen oxidoreductase (3-hydroxylating), encoded by Brara.C02206, Brara.D02493, Brara.E00193, Brara.J02349
2. S-adenosyl-L-methionine + trans-caffeate => H+ + ferulate + S-adenosyl-L-homocysteine (EC 2.1.1.68; RXN-1104)
   enzyme: caffeate O-methyltransferase, encoded by Brara.A01745, Brara.A01973, Brara.B01423, Brara.C01364, Brara.H00616, Brara.H00617, Brara.J00896, Brara.J00898, Brara.K00070
3. H+ + ferulate + NADPH + dioxygen => 5-hydroxyferulate + H2O + NADP+ (EC 1.14.14; RXN-1121)
   enzyme: ferulate 5-hydroxylase, encoded by Brara.F02512, Brara.K01323
4. S-adenosyl-L-methionine + 5-hydroxyferulate => H+ + sinapate + S-adenosyl-L-homocysteine (EC 2.1.1.68; RXN-3422)
   no enzyme is linked to this step in the database

Genes (15): Brara.C02206, Brara.D02493, Brara.E00193, Brara.J02349, Brara.A01745, Brara.A01973, Brara.B01423, Brara.C01364, Brara.H00616, Brara.H00617, Brara.J00896, Brara.J00898, Brara.K00070, Brara.F02512, Brara.K01323

Identifier: PWY-2181
Pathway class: Cinnamate Biosynthesis
Linked pathways: sinapate -> sinapate ester biosynthesis; trans-cinnamate -> phenylpropanoid biosynthesis -> phenylpropanoid biosynthesis, initial reactions; 4-coumarate -> phenylpropanoid biosynthesis, initial reactions -> flavonoid biosynthesis
Evidence in the reference record: experimental
References: PMID 15725058, 15472080, 14729911

Summary (from the reference record of this pathway):
The pathway depicted here is believed of less significance in planta. The formation of hydroxycinnamic acids, at least ferulic acid and sinapic acid has been demonstrated not to occur via the free phenylpropanoid acids (this pathway) but via the metabolic sequence described in the ferulate amd sinapate biosynthesis (ferulate and sinapate biosynthesis). However, the existence of this pathway cannot entirely ruled out since mutants defective in the key enzyme presumably generating ferulic acid and sinapic acid [PMID 14729911] still possess small amounts of corresponding hydroxycinnamic acid esters. The free phenylpropanoid acid biosynthesis pathway generates simple hydroxycinnamic acids, containing the characteristic C6C3 phenylpropane skeleton, as found in cinnamic acids (cinnamic acid, caffeic acid, sinapic acid) and their descendants in the lignin biosynthetic route, coumaryl alcohol, coniferyl alcohol, and sinapyl alcohol. Moreover, the phenylpropanoid pathway is the origin of more complex secondary compounds such as flavonoids, isoflavonoids and stilbenes, formed by condensation with phenylpropanoids and malonyl coenzyme A. More compound classes derived from phenylpropanoids include sinapate esters, condendsed tannins, anthocyanins, coumarins, and benzoic acids. Some phenylpropanoids such as lignins, hydroxycinnamic acids and flavonoids are ubiquitous distributed in higher plants whereas other classes, like the isoflavonoids and stilbenes have a more restricted distribution within the plant kingdom. The functions of phenylpropanoid vary as much as their structural composition. Phenylpropanoids serve as pigments, phytoalexins, phytoanticipins, UV protectants and signal molecules between plant and microbes, they can polymerize and fulfill functions of cell wall stability, provide structures for evapotranspiration (lignin) and protect plants against loss of water (cutin, suberin). It has been argued for a long time that the enzymes of the phenylpropanoid pathway are organized in one or more enzyme complexes. Phenylpropanoid metabolism is largly unique to plants, and although quite complex one of the best-studied pathways in plants. There is now evidence for the coordinated expression of genes and enzymes, channeling intermediates into a controlled metabolic flux which triggers the subsequent pathways in a concerted manner [PMID 15725058]. Dixon's group [PMID 15472080] could demonstrate the existence of a multi-enzyme complex for the coordinated action of phenylalanine ammonia lyase (PAL) and cinnamte-4-hydroxylase (C4H) controlling the flux of intermediates in the phenylpropanoid biosynthesis.
